DUMP biosynthesis in Sordaria macrospora k-hell

Class: Pyrimidine metabolism. Proteins placed by automatic annotation (unreviewed entries).

Sub-pathway: dUMP from dCTP (dUTP route)
Step 2 of 2: dUTP diphosphatase (EC 3.6.1.23). Genes: SMAC_04883 (F7VLW2)
  dUTP + H2O = dUMP + diphosphate + H(+) [RHEA:10248]
